# Lus10038395.g targets

Organism: Linum usitatissimum
Source: PlantRegMap

Targets with a motif in a conserved element (181):
Lus10000411.g, Lus10000644.g, Lus10001392.g, Lus10001598.g, Lus10001885.g, Lus10002037.g, Lus10002187.g, Lus10002485.g, Lus10002718.g, Lus10002797.g, Lus10003179.g, Lus10003212.g, Lus10003320.g, Lus10003446.g, Lus10004074.g, Lus10004342.g, Lus10004385.g, Lus10004760.g, Lus10004811.g, Lus10004962.g, Lus10005165.g, Lus10005255.g, Lus10005276.g, Lus10005430.g, Lus10006037.g,
Lus10006481.g, Lus10006571.g, Lus10006738.g, Lus10007249.g, Lus10007290.g, Lus10007309.g, Lus10008186.g, Lus10008266.g, Lus10008677.g, Lus10009081.g, Lus10009196.g, Lus10009368.g, Lus10009396.g, Lus10009767.g, Lus10009870.g, Lus10009951.g, Lus10010203.g, Lus10010463.g, Lus10010716.g, Lus10010728.g, Lus10010975.g, Lus10011084.g, Lus10011216.g, Lus10011767.g, Lus10011812.g,
Lus10011851.g, Lus10012171.g, Lus10012553.g, Lus10013015.g, Lus10013065.g, Lus10013343.g, Lus10013459.g, Lus10013616.g, Lus10013904.g, Lus10013917.g, Lus10014045.g, Lus10014060.g, Lus10015161.g, Lus10015356.g, Lus10015404.g, Lus10015530.g, Lus10015783.g, Lus10016531.g, Lus10016572.g, Lus10016884.g, Lus10016948.g, Lus10017337.g, Lus10017373.g, Lus10017476.g, Lus10017892.g,
Lus10017911.g, Lus10018532.g, Lus10018769.g, Lus10019135.g, Lus10019306.g, Lus10019929.g, Lus10019944.g, Lus10019996.g, Lus10020310.g, Lus10020549.g, Lus10020625.g, Lus10020783.g, Lus10020854.g, Lus10021090.g, Lus10021184.g, Lus10021960.g, Lus10022259.g, Lus10022362.g, Lus10022406.g, Lus10022547.g, Lus10023029.g, Lus10023305.g, Lus10024191.g, Lus10025879.g, Lus10026499.g,
Lus10026583.g, Lus10026709.g, Lus10026898.g, Lus10027255.g, Lus10027344.g, Lus10027733.g, Lus10028324.g, Lus10028429.g, Lus10029094.g, Lus10029201.g, Lus10029256.g, Lus10029391.g, Lus10029729.g, Lus10029760.g, Lus10030318.g, Lus10030483.g, Lus10030668.g, Lus10030694.g, Lus10031077.g, Lus10031630.g, Lus10031929.g, Lus10032049.g, Lus10032124.g, Lus10032537.g, Lus10032613.g,
Lus10032692.g, Lus10033234.g, Lus10033296.g, Lus10033383.g, Lus10033825.g, Lus10033890.g, Lus10033993.g, Lus10034052.g, Lus10034058.g, Lus10034059.g, Lus10034067.g, Lus10034289.g, Lus10034304.g, Lus10034813.g, Lus10034837.g, Lus10035011.g, Lus10035067.g, Lus10035187.g, Lus10035513.g, Lus10035577.g, Lus10035605.g, Lus10035866.g, Lus10036144.g, Lus10036211.g, Lus10036735.g,
Lus10036811.g, Lus10037022.g, Lus10037196.g, Lus10037329.g, Lus10037775.g, Lus10037870.g, Lus10037939.g, Lus10038318.g, Lus10038564.g, Lus10038963.g, Lus10039315.g, Lus10039366.g, Lus10039531.g, Lus10039985.g, Lus10040274.g, Lus10040320.g, Lus10040655.g, Lus10041092.g, Lus10041106.g, Lus10041374.g, Lus10041467.g, Lus10041541.g, Lus10041692.g, Lus10041693.g, Lus10042594.g,
Lus10042718.g, Lus10042923.g, Lus10042984.g, Lus10043033.g, Lus10043137.g, Lus10043185.g
